Organism: Sulfidibacter corallicola M133, genome GCF_017498545.1 (Acidobacteriota); 1 of 1 orthologous groups of one pathway present.

- Eda, 2-keto-3-deoxy-6-phosphogluconate aldolase (COG0800; EC 4.1.2.14): J3U87_RS04005 (WP_237381742.1, 219 aa)

Pathway or system: Entner-Doudoroff pathway.
